Glycine biosynthesis in Coraliomargarita akajimensis DSM 45221

Class: Amino-acid biosynthesis. Proteins placed by automatic annotation (unreviewed entries).

Sub-pathway: glycine from L-serine
Step 1 of 1: glycine hydroxymethyltransferase (EC 2.1.2.1). Genes: glyA (Caka_2407, D5ENE7)
  (6R)-5,10-methylene-5,6,7,8-tetrahydrofolate + glycine + H2O = (6S)-5,6,7,8-tetrahydrofolate + L-serine [RHEA:15481]
